Carbapenem biosynthesis - Bifidobacterium asteroides
KEGG pathway bast00332
Organism: Bifidobacterium asteroides (Prokaryotes > Bacteria > Actinomycetota > Bifidobacterium)
Derived from the reference map by orthology, which does not show that the pathway is active here.
Class: Metabolism > Biosynthesis of other secondary metabolites

Carbapenems are broad-spectrum beta-lactam antibiotics, which are often considered as the antibiotics of last resort. A naturally occurring carbapenem, thienamycin, was first discovered in Streptomyces cattleya. This diagram shows how a simple carbapenem, carbapenem-3-carboxylate, is synthesized from malonyl-CoA and pyrroline-5-carboxylate. For structurally complex carbapenems, such as thienamycin, olivanic acid, epi-thienamycin and carbapenems of the OA-6129 group, uncertainty remains about the mechanism and timing for the inversion of the C-5 carbapenam bridgehead, the desaturation of the C-2/C-3 bond and the attachment of the C-2 and C-6 side chains.

Reactions
* L-Glutamate => L-Glutamyl 5-phosphate. ATP + L-Glutamate <=> ADP + L-Glutamyl 5-phosphate (R00239, EC 2.7.2.11). Catalysed by glutamate 5-kinase: BAST_1450.
* L-Glutamyl 5-phosphate => L-Glutamate 5-semialdehyde. L-Glutamate 5-semialdehyde + Orthophosphate + NADP+ <=> L-Glutamyl 5-phosphate + NADPH + H+ (R03313, EC 1.2.1.41). Catalysed by glutamate-5-semialdehyde dehydrogenase: BAST_0687.
